Glycine and Serine Metabolism in Thioclava dalianensis DLFJ1 1
Subsystem of EMBL GEMs Thioclava dalianensis DLFJ1 1, a genome-scale metabolic model of Thioclava dalianensis DLFJ1 1. It holds 9 reactions and 9 genes.
The model file names no subsystems; reactions are grouped by the subsystem or pathway that their identifiers have in BiGG, VMH, KEGG or MetaCyc, so a group may be only a fragment of its pathway.

1. D-serine dehydrogenase (DSERDHr)
   NADP+ + D-Serine <-> 2-Aminomalonate semialdehyde + H+ + NADPH  (cytosol)
   Genes: WP_038066497.1

2. L-serine dehydrogenase (LSERDHr), EC 1.1.1.276
   NADP+ + L-Serine <-> 2-Aminomalonate semialdehyde + H+ + NADPH  (cytosol)
   Genes: WP_038066497.1

3. Glycerate kinase (GLYCK2), EC 2.7.1.31
   ATP + (R)-Glycerate -> D-Glycerate 2-phosphate + ADP + H+  (cytosol)
   Genes: WP_038063153.1

4. Phosphoglycerate dehydrogenase (PGCD), EC 1.1.1.95
   3-Phospho-D-glycerate + NAD+ -> 3-Phosphohydroxypyruvate + H+ + NADH  (cytosol)
   Genes: WP_038064268.1 or WP_038065962.1

5. Phosphoserine transaminase (PSERT), EC 2.6.1.52
   3-Phosphohydroxypyruvate + L-Glutamate -> 2-Oxoglutarate + O-Phospho-L-serine  (cytosol)
   Genes: WP_038065964.1

6. Phosphoserine phosphatase (L-serine) (PSP_L), EC 3.1.3.3
   H2O + O-Phospho-L-serine -> Phosphate + L-Serine  (cytosol)
   Genes: WP_038065967.1

7. Glycine hydroxymethyltransferase, reversible (GHMT2r), EC 2.1.2.1
   L-Serine + 5,6,7,8-Tetrahydrofolate <-> Glycine + H2O + 5,10-Methylenetetrahydrofolate  (cytosol)
   Genes: WP_038067299.1

8. Glycine C-acetyltransferase (GLYAT), EC 2.3.1.37
   Acetyl-CoA + Glycine <-> L-2-Amino-3-oxobutanoate + CoA  (cytosol)

9. L-serine deaminase (SERD_L), EC 4.3.1.19
   L-Serine -> Ammonium + Pyruvate  (cytosol)
   Genes: WP_038062599.1 or WP_038064110.1